heparin degradation

Organism: Dokdonia sp. MED134
Source: GCF_000152925Cyc (gene list; steps from MetaCyc) (computationally predicted pathway/genome database)

Identifier: PWY-7644
Pathway class: Glycosaminoglycan Degradation
Expected taxonomic range: Bacteria

Reactions in order:
1. heparin => n 4-deoxy-2-O-sulfo-β-L-erythro-hex-4-enopyranuronosyl-(1,4)-D-N-sulfoglucosamine 6-O-sulfate (EC 4.2.2.7; 4.2.2.7-RXN)
2. 4-deoxy-2-O-sulfo-β-L-erythro-hex-4-enopyranuronosyl-(1,4)-D-N-sulfoglucosamine 6-O-sulfate + H2O => 4-deoxy-β-L-erythro-hex-4-enopyranuronosyl-(1,4)-D-N-sulfoglucosamine 6-O-sulfate + sulfate + H+ (EC 3.1.6.13; RXN-16483)
3. 4-deoxy-β-L-erythro-hex-4-enopyranuronosyl-(1,4)-D-N-sulfoglucosamine 6-O-sulfate + H2O => 4-deoxy-L-threo-hex-4-enopyranuronate + N,6-O-disulfo-D-glucosamine (EC 3.2.1.56; RXN-16484)
4. N,6-O-disulfo-D-glucosamine + H2O => N-sulfo-D-glucosamine + H+ + sulfate (EC 3.1.6.11; DISULFOGLUCOSAMINE-6-SULFATASE-RXN)
5. N-sulfo-D-glucosamine + H2O => D-glucosamine + sulfate (EC 3.10.1.1; N-SULFOGLUCOSAMINE-SULFOHYDROLASE-RXN)

Genes (2): MED134_RS10510, MED134_RS10505
